One subsystem of EMBL GEMs Tenacibaculum dicentrarchi AY7486TD, a genome-scale metabolic model of Tenacibaculum dicentrarchi AY7486TD: 4 reactions and 3 genes.
The model file names no subsystems; reactions are grouped by the subsystem or pathway that their identifiers have in BiGG, VMH, KEGG or MetaCyc, so a group may be only a fragment of its pathway.

1. DCMP deaminase, EC 3.5.4.12
   DCMP + H+ + H2O ⇌ DUMP + Ammonium  (cytosol)
   Genes: WP_083501097.1

2. ITP:cytidine 5'-phosphotransferase, EC 2.7.1.48
   Cytidine + ITP → CMP + H+ + IDP  (cytosol)
   Genes: WP_058886220.1

3. Pyruvate kinase(5), EC 2.7.1.40
   H+ + IDP + Phosphoenolpyruvate → ITP + Pyruvate  (cytosol)
   Genes: WP_058885934.1

4. Uridine kinase (ITP:Uridine), EC 2.7.1.48
   ITP + Uridine → H+ + IDP + UMP  (cytosol)
   Genes: WP_058886220.1

Genes: WP_083501097.1, WP_058886220.1, WP_058885934.1

Subsystem: Pyrimidine metabolism